Pathway: Taurine and hypotaurine metabolism - Dyadobacter pollutisoli
KEGG pathway dpf00430
Organism: Dyadobacter pollutisoli (Prokaryotes > Bacteria > Bacteroidota > Dyadobacter)
Projected from a reference pathway through KEGG orthologs, so not all of it need apply to this organism.
Class: Metabolism > Metabolism of other amino acids

[Phosphate acetyltransferase-acetate kinase pathway, acetyl-CoA => acetate (module M00579, complete in this genome)]
1) Acetyl-CoA <=> Acetyl phosphate. Acetyl-CoA + Orthophosphate <=> CoA + Acetyl phosphate (R00230, EC 2.3.1.8). Catalysed by phosphate acetyltransferase: pta (ON006_17045).
2) Acetyl phosphate <=> Acetate. ATP + Acetate <=> ADP + Acetyl phosphate (R00315, EC 2.7.2.1). Catalysed by acetate kinase: ON006_05815.

[Further reactions]
* Taurine => 5-L-Glutamyl-taurine. (5-L-Glutamyl)-peptide + Taurine <=> Peptide + 5-L-Glutamyl-taurine (R01687, EC 2.3.2.2). Catalysed by gamma-glutamyltranspeptidase / glutathione hydrolase: ON006_01210, ggt (ON006_25870).
* L-Alanine <=> Pyruvate. L-Alanine + NAD+ + H2O <=> Pyruvate + Ammonia + NADH + H+ (R00396, EC 1.4.1.1). Catalysed by alanine dehydrogenase: ald (ON006_06765), ON006_18765.

[Modules complete in this genome]
* Phosphate acetyltransferase-acetate kinase pathway, acetyl-CoA => acetate (M00579)
